# Toluene degradation - Hymenobacter sublimis
KEGG pathway hsb00623
Organism: Hymenobacter sublimis (Prokaryotes > Bacteria > Bacteroidota > Hymenobacter)
Genes are placed on KEGG's reference pathway by orthology. The organism may not use every step.
Only part of this genome's gene assignments is listed here.
Class: Metabolism > Xenobiotics biodegradation and metabolism

Reactions:
  3-Chloro-2-methyldienelactone => 3-Chloro-2-methylmaleylacetate. 3-Chloro-2-methyldienelactone + H2O <=> 3-Chloro-2-methylmaleylacetate (R09220, EC 3.1.1.45). Catalysed by carboxymethylenebutenolidase: MWH26_03125, MWH26_05895, MWH26_10135.
  2-Chloro-5-methyl-cis-dienelactone => 2-Chloro-5-methylmaleylacetate. 2-Chloro-5-methyl-cis-dienelactone + H2O <=> 2-Chloro-5-methylmaleylacetate (R09222, EC 3.1.1.45). Catalysed by carboxymethylenebutenolidase: MWH26_03125, MWH26_05895, MWH26_10135.
